L-arginine biosynthesis in Caryophanon latum

Class: Amino-acid biosynthesis. Proteins placed by automatic annotation (unreviewed entries).

Sub-pathway: N(2)-acetyl-L-ornithine from L-glutamate
Step 1 of 4: amino-acid N-acetyltransferase (EC 2.3.1.1); glutamate N-acetyltransferase (EC 2.3.1.35). Genes: argJ (A6K76_12225, A0A1C0YR97)
  L-glutamate + acetyl-CoA = N-acetyl-L-glutamate + CoA + H(+) [RHEA:24292]
  N(2)-acetyl-L-ornithine + L-glutamate = N-acetyl-L-glutamate + L-ornithine [RHEA:15349]
Step 2 of 4: acetylglutamate kinase (EC 2.7.2.8). Genes: argB (A6K76_12230, A0A1C0YR91)
  N-acetyl-L-glutamate + ATP = N-acetyl-L-glutamyl 5-phosphate + ADP [RHEA:14629]
Step 3 of 4: N-acetyl-gamma-glutamyl-phosphate reductase (EC 1.2.1.38). Genes: argC (A6K76_12220, A0A1C0YR77)
  N-acetyl-L-glutamate 5-semialdehyde + phosphate + NADP(+) = N-acetyl-L-glutamyl 5-phosphate + NADPH + H(+) [RHEA:21588]
Step 4 of 4: acetylornithine transaminase (EC 2.6.1.11). Genes: argD (A6K76_12235, A0A1C0YR99)
  N(2)-acetyl-L-ornithine + 2-oxoglutarate = N-acetyl-L-glutamate 5-semialdehyde + L-glutamate [RHEA:18049]

Sub-pathway: carbamoyl phosphate from bicarbonate
Step 1 of 1: carbamoyl-phosphate synthase (glutamine-hydrolyzing) (EC 6.3.5.5). Genes: carA (A6K76_08810, A0A1C0YW72)
  hydrogencarbonate + L-glutamine + 2 ATP + H2O = carbamoyl phosphate + L-glutamate + 2 ADP + phosphate + 2 H(+) [RHEA:18633]
  L-glutamine + H2O = L-glutamate + NH4(+) [RHEA:15889]
Step 1 of 1: carbamoyl-phosphate synthase (glutamine-hydrolyzing) (EC 6.3.5.5); carbamoyl-phosphate synthase (ammonia) (EC 6.3.4.16). Genes: carB (A6K76_08815, A0A1C0YW78)
  hydrogencarbonate + L-glutamine + 2 ATP + H2O = carbamoyl phosphate + L-glutamate + 2 ADP + phosphate + 2 H(+) [RHEA:18633]
  hydrogencarbonate + NH4(+) + 2 ATP = carbamoyl phosphate + 2 ADP + phosphate + 2 H(+) [RHEA:18029]

Sub-pathway: L-arginine from L-ornithine and carbamoyl phosphate
Step 2 of 3: argininosuccinate synthase (EC 6.3.4.5). Genes: argG (A6K76_11150, A0A1C0YTE4)
  L-citrulline + L-aspartate + ATP = 2-(N(omega)-L-arginino)succinate + AMP + diphosphate + H(+) [RHEA:10932]
Step 3 of 3: argininosuccinate lyase (EC 4.3.2.1). Genes: argH (A6K76_11145, A0A1C0YTD2)
  2-(N(omega)-L-arginino)succinate = fumarate + L-arginine [RHEA:24020]

Not placed at a step:
Other members. Genes: argR (A6K76_02270, A0A1C0YUP4)
